AGORA2 Anaerostipes caccae ERR2221232: Peptide metabolism
Organism: Anaerostipes caccae ERR2221232
18 reactions and 3 genes.

reaction | equation | compartment | EC | gene rule | PMID
ALAASP1c: Hydrolysis of L-alanyl-L-aspartate | L-alanyl-L-aspartate + H2O ⇌ L-alanine + L-aspartate | cytosol | 3.4.11.23 | (ERR2221232.contigs.RAST.CDS.625 or ERR2221232.contigs.RAST.CDS.1293) or ERR2221232.contigs.RAST.CDS.1917 | -
ALAGLN1c: Hydrolysis of L-alanyl-L-glutamine | L-alanyl-L-glutamine + H2O ⇌ L-alanine + L-glutamine | cytosol | 3.4.11.23 | (ERR2221232.contigs.RAST.CDS.1293 or ERR2221232.contigs.RAST.CDS.625) or ERR2221232.contigs.RAST.CDS.1917 | -
ALAGLU1c: Hydrolysis of L-alanyl-L-glutamate | L-alanyl-L-glutamate + H2O ⇌ L-alanine + L-glutamate | cytosol | 3.4.11.23 | (ERR2221232.contigs.RAST.CDS.625 or ERR2221232.contigs.RAST.CDS.1293) or ERR2221232.contigs.RAST.CDS.1917 | -
ALAGLY1c: Hydrolysis of L-alanylglycine | L-alanylglycine + H2O ⇌ L-alanine + Glycine | cytosol | 3.4.11.23 | (ERR2221232.contigs.RAST.CDS.625 or ERR2221232.contigs.RAST.CDS.1293) or ERR2221232.contigs.RAST.CDS.1917 | -
ALAHIS1c: Hydrolysis of L-alanyl-L-histidine | L-alanyl-L-histidine + H2O ⇌ L-alanine + L-histidine | cytosol | 3.4.11.23 | (ERR2221232.contigs.RAST.CDS.625 or ERR2221232.contigs.RAST.CDS.1293) or ERR2221232.contigs.RAST.CDS.1917 | -
ALALEU1c: Hydrolysis of L-alanyl-L-leucine | L-alanyl-L-leucine + H2O ⇌ L-alanine + L-leucine | cytosol | 3.4.11.23 | (ERR2221232.contigs.RAST.CDS.625 or ERR2221232.contigs.RAST.CDS.1293) or ERR2221232.contigs.RAST.CDS.1917 | -
ALATHR1c: Hydrolysis of L-alanyl-L-threonine | L-alanyl-L-threonine + H2O ⇌ L-alanine + L-threonine | cytosol | 3.4.11.23 | (ERR2221232.contigs.RAST.CDS.1293 or ERR2221232.contigs.RAST.CDS.625) or ERR2221232.contigs.RAST.CDS.1917 | -
METALA1c: Hydrolysis of L-methionyl-L-alanine | H2O + L-methionyl-L-alanine ⇌ L-alanine + L-methionine | cytosol | 3.4.11.23 | (ERR2221232.contigs.RAST.CDS.625 or ERR2221232.contigs.RAST.CDS.1293) or ERR2221232.contigs.RAST.CDS.1917 | -
GLYMET1c: Hydrolysis of Glycyl-L-methionine | Glycyl-L-methionine + H2O ⇌ Glycine + L-methionine | cytosol | 3.4.11.23 | (ERR2221232.contigs.RAST.CDS.1293 or ERR2221232.contigs.RAST.CDS.625) or ERR2221232.contigs.RAST.CDS.1917 | -
GLYASN1c: Hydrolysis of Glycyl-L-asparagine | Glycyl-L-asparagine + H2O ⇌ L-asparagine + Glycine | cytosol | 3.4.11.23 | (ERR2221232.contigs.RAST.CDS.1293 or ERR2221232.contigs.RAST.CDS.625) or ERR2221232.contigs.RAST.CDS.1917 | -
GLYASP1c: Hydrolysis of Glycyl-L-aspartate | Glycyl-L-aspartate + H2O ⇌ L-aspartate + Glycine | cytosol | 3.4.11.23 | (ERR2221232.contigs.RAST.CDS.1293 or ERR2221232.contigs.RAST.CDS.625) or ERR2221232.contigs.RAST.CDS.1917 | -
GLYGLN1c: Hydrolysis of Glycyl-L-glutamine | Glycyl-L-glutamine + H2O ⇌ L-glutamine + Glycine | cytosol | 3.4.11.23 | (ERR2221232.contigs.RAST.CDS.625 or ERR2221232.contigs.RAST.CDS.1293) or ERR2221232.contigs.RAST.CDS.1917 | -
GLYGLU1c: Hydrolysis of Glycyl-L-glutamate | Glycyl-L-glutamate + H2O ⇌ L-glutamate + Glycine | cytosol | 3.4.11.23 | (ERR2221232.contigs.RAST.CDS.625 or ERR2221232.contigs.RAST.CDS.1293) or ERR2221232.contigs.RAST.CDS.1917 | -
GLYLEUHYDROc: Hydrolysis of Glycylleucine | Glycylleucine + H2O ⇌ Glycine + L-leucine | cytosol | 3.4.11.2 | (ERR2221232.contigs.RAST.CDS.625 or ERR2221232.contigs.RAST.CDS.1293) or ERR2221232.contigs.RAST.CDS.1917 | -
GLYPHEHYc: Hydrolysis of Glycylphenylalanine | Glycylphenylalanine + H2O ⇌ Glycine + L-phenylalanine | cytosol | 3.4.11.2 | (ERR2221232.contigs.RAST.CDS.625 or ERR2221232.contigs.RAST.CDS.1293) or ERR2221232.contigs.RAST.CDS.1917 | -
GLYPROPRO1c: Hydrolysis of Prolylglycine | Glycylproline + H2O ⇌ Glycine + L-proline | cytosol | 3.4.13.18 | (ERR2221232.contigs.RAST.CDS.1293 or ERR2221232.contigs.RAST.CDS.625) or ERR2221232.contigs.RAST.CDS.1917 | -
GLYTYR1c: Hydrolysis of Glycyl-L-tyrosine | Glycyl-L-tyrosine + H2O ⇌ Glycine + L-tyrosine | cytosol | 3.4.11.23 | (ERR2221232.contigs.RAST.CDS.625 or ERR2221232.contigs.RAST.CDS.1293) or ERR2221232.contigs.RAST.CDS.1917 | -
AMPTASEGC: Gly-Cys aminopeptidase | Gly-Cys + H2O → L-cysteine + Glycine | cytosol | - | (ERR2221232.contigs.RAST.CDS.1293 or ERR2221232.contigs.RAST.CDS.625) or ERR2221232.contigs.RAST.CDS.1917 | -